# Cobalamin transport and metabolism - Geobacillus kaustophilus
KEGG pathway gka04980
Organism: Geobacillus kaustophilus (Prokaryotes > Bacteria > Bacilli > Geobacillus)
Projected from a reference pathway through KEGG orthologs, so not all of it need apply to this organism.
Class: Organismal Systems > Digestive system

Interactions and regulation (reference wiring, genes placed by orthology)
* GK2257 [MMAB] activates Cob(II)alamin by binding.
* Cobamide coenzyme activates GK2370 [MUT]/GK2371 [MUT].
* Cobamide coenzyme binds GK2369 [MMAA].
* GK2369 [MMAA] binds GK2370 [MUT]/GK2371 [MUT].

Genes
* GK2257: hypothetical conserved protein [K00798; EC 2.5.1.17]
* GK2369: hypothetical conserved protein [K07588; EC 3.6.5.-]
* GK2370: methylmalonyl-CoA mutase large subunit [K01847; EC 5.4.99.2]
* GK2371: methylmalonyl-CoA mutase small subunit [K01847; EC 5.4.99.2]
* GK0716: 5-methyltetrahydrofolate--homocysteine S-methyltransferase [K00548; EC 2.1.1.13]
